Organism: Medicago truncatula

Inferred computationally, by protein orthology, from the curated rice pathway; names of forms and residue numbers follow that pathway's proteins.

Steps in order:

Reaction 1: pantoyl lactone+beta-alanine->pantothenate
Reaction: pantoyl lactone + b-Ala → PanK
Compartment: cytosol
Catalyst: LOC11410880, pantoate-beta-alanine ligase activity (EC 6.3.2.1)
Where:
  pantoyl lactone = (R)-pantolactone
  b-Ala = beta-alanine zwitterion
  PanK = (R)-pantothenate
Next: step 2

Reaction 2: Pantothenate kinase
Reaction: PanK + ATP → ADP + PPanK
Compartment: cytosol
Catalyst: Pantothenate kinase.
Where:
  PPanK = (R)-4'-phosphonatopantothenate(3-)
  Pantothenate kinase. = any of Homologues of pantothenate kinase 4 (LOC_OS06G21980.1), LOC11439453, LOC11407137
  Homologues of pantothenate kinase 4 (LOC_OS06G21980.1) = any of LOC11444467, LOC25484488, LOC25484487
Follows, from another pathway: Pantoate--beta-alanine ligase

Genes (6): LOC11407137, LOC11410880, LOC11439453, LOC11444467, LOC25484487, LOC25484488

Pathway: Pantothenate and coenzyme A biosynthesis III
Plant Reactome R-MTR-1119394

Parent pathway: Cofactor biosyntheses